XMP biosynthesis via de novo pathway in Neobacillus massiliamazoniensis

Class: Purine metabolism. Proteins placed by automatic annotation (unreviewed entries).

Sub-pathway: XMP from IMP
Step 1 of 1: IMP dehydrogenase (EC 1.1.1.205). Genes: guaB (BN000_05413, A0A0U1P4T8)
  IMP + NAD(+) + H2O = XMP + NADH + H(+) [RHEA:11708]
